Protein lipoylation via endogenous pathway in Empedobacter brevis NBRC 14943 = ATCC 43319

Class: Protein modification. Proteins placed by automatic annotation (unreviewed entries).

Sub-pathway: protein N(6)-(lipoyl)lysine from octanoyl-[acyl-carrier-protein]
Step 1 of 2: lipoyl(octanoyl) transferase (EC 2.3.1.181). Genes: lipB (EB1_12080, A0A511NFZ5)
  octanoyl-[ACP] + L-lysyl-[protein] = N(6)-octanoyl-L-lysyl-[protein] + holo-[ACP] + H(+) [RHEA:17665]
Step 2 of 2: lipoyl synthase (EC 2.8.1.8). Genes: lipA (EB1_32700, A0A511NL06)
  [[Fe-S] cluster scaffold protein carrying a second [4Fe-4S](2+) cluster] + N(6)-octanoyl-L-lysyl-[protein] + 2 oxidized [2Fe-2S]-[ferredoxin] + 2 S-adenosyl-L-methionine + 4 H(+) = [[Fe-S] cluster scaffold protein] + N(6)-[(R)-dihydrolipoyl]-L-lysyl-[protein] + 4 Fe(3+) + 2 hydrogen sulfide + 2 5'-deoxyadenosine + 2 L-methionine + 2 reduced [2Fe-2S]-[ferredoxin] [RHEA:16585]
